One subsystem of EMBL GEMs Bacillus ligniniphilus L1, a genome-scale metabolic model of Bacillus ligniniphilus L1: 17 reactions and 16 genes.
The model file names no subsystems; reactions are grouped by the subsystem or pathway that their identifiers have in BiGG, VMH, KEGG or MetaCyc, so a group may be only a fragment of its pathway.

reaction | equation | compartment | EC | gene rule | PMID
Tetrahydrodipicolinate acetyltransferase | Acetyl-CoA + H2O + 2,3,4,5-Tetrahydrodipicolinate -> CoA + N Acetyl L 2 amino 6 oxopimelate | cytosol | 2.3.1.-, 2.3.1.89 | WP_017727112.1 | -
Acetyl L L diaminopimelate aminotransferase | L-Glutamate + N Acetyl L 2 amino 6 oxopimelate -> 2-Oxoglutarate + N6 Acetyl LL 2 6 diaminopimelate | cytosol | - | WP_017728721.1 | -
N6 acetyl LL 2 6 diaminoheptanedioate amidohydrolase | H2O + N6 Acetyl LL 2 6 diaminopimelate <-> LL-2,6-Diaminoheptanedioate + Acetate | cytosol | - | WP_017727113.1 | -
Ornithine transaminase | 2-Oxoglutarate + L Ornithine -> L-Glutamate + L-Glutamate 5-semialdehyde | cytosol | 2.6.1.13 | WP_017726822.1 | -
Histidinol phosphate transaminase | L-Glutamate + 3-(Imidazol-4-yl)-2-oxopropyl phosphate -> 2-Oxoglutarate + H+ + L-Histidinol phosphate | cytosol | 2.6.1.9 | WP_017726309.1 or WP_017728021.1 | -
Ornithine transacetylase | N2-Acetyl-L-ornithine + L-Glutamate <-> N-Acetyl-L-glutamate + L Ornithine | cytosol | 2.3.1.35 | WP_081599611.1 | -
Ornithine carbamoyltransferase | Carbamoyl phosphate + L Ornithine <-> L-Citrulline + H+ + Phosphate | cytosol | 2.1.3.3 | WP_017726898.1 | -
Arginase | L-Arginine + H2O -> Urea + L Ornithine | cytosol | 3.5.3.1 | WP_017726823.1 | -
Dihydroxy acid dehydratase  2 3 dihydroxy 3 methylpentanoate | (R)-2,3-Dihydroxy-3-methylpentanoate -> H2O + R 2 Oxo 3 methylpentanoate | cytosol | - | WP_017726683.1 | -
Isoleucine dehydrogenase | H2O + L-Isoleucine + NAD+ <-> H+ + NADH + Ammonium + R 2 Oxo 3 methylpentanoate | cytosol | 1.4.1.20, 1.4.1.9 | WP_017727034.1 | -
Imidazole glycerol 3 phosphate synthase | L-Glutamine + 5-[(5-phospho-1-deoxyribulos-1-ylamino)methylideneamino]-1-(5-phosphoribosyl)imidazole-4-carboxamide -> 5-Amino-1-(5-Phospho-D-ribosyl)imidazole-4-carboxamide + D-erythro-1-(Imidazol-4-yl)glycerol 3-phosphate + L-Glutamate + 2 H+ | cytosol | 2.4.2.-, 4.1.3.-, 4.3.2. | WP_017726311.1 | -
Imidazoleglycerol phosphate dehydratase | D-erythro-1-(Imidazol-4-yl)glycerol 3-phosphate + H+ -> H2O + 3-(Imidazol-4-yl)-2-oxopropyl phosphate | cytosol | 4.2.1.19 | WP_017726308.1 | -
Methylmalonate semialdehyde dehydrogenase  acylating | CoA + NAD+ + S Methylmalonate semialdehyde -> CO2 + NADH + Propanoyl-CoA | cytosol | - | - | -
Phosphoribosyl AMP cyclohydrolase | H+ + H2O + 1-(5-Phosphoribosyl)-AMP -> 1-(5-Phosphoribosyl)-5-[(5-phosphoribosylamino)methylideneamino]imidazole-4-carboxamide | cytosol | 3.5.4.19 | WP_017726312.1 | -
O succinylhomoserine lyase  methanethiol | O-Succinyl-L-homoserine + Methanethiol -> H+ + L-Methionine + Succinate | cytosol | 4.2.99.9 | WP_017728070.1 | -
L methionine S oxide reductase  H2O2 | Hydrogen peroxide + L-Methionine -> H2O + L Methionine S oxide | cytosol | - | WP_017728285.1 | -
L methionine S oxide reductase  trdrd | Reduced thioredoxin + L Methionine S oxide -> H2O + L-Methionine + Oxidized thioredoxin | cytosol | 1.8.4.13, 1.8.4.14 | WP_017728285.1 | -

Subsystem: Amino acids and related molecules